Pathway: Efferocytosis - Morus notabilis
KEGG pathway mnt04148
Organism: Morus notabilis (Eukaryotes > Plants > Eudicots > Mulberry family)
Genes are placed on KEGG's reference pathway by orthology. The organism may not use every step.
Only part of this genome's gene assignments is listed here.
Class: Cellular Processes > Transport and catabolism

[Interactions and regulation (reference wiring, genes placed by orthology)]
  112092999 [DRS2]/21394275 [DRS2]/21403153 [DRS2] changes state to Phosphatidylserine.
  21390400 [MAP2K1] phosphorylates 21394458 [ERK].
  21394458 [ERK] indirectly induces expression of 21387511 [ATP2A].
  21403689 [RAB5C] binds 21402257 [VPS3] group (21402257 [VPS3], 21402568 [VPS8], 21402917 [VPS11], 21403810 [VPS16], 21405017 [VPS18], 21400085 [VPS33A]).
  S-Adenosyl-L-methionine activates 21390089 [DNMT3].
  21390089 [DNMT3] indirectly inhibits 21387557 [DUSP2S].
  21387557 [DUSP2S] inhibits 21394458 [ERK].
  21392512 [PQLC2]/21410563 [PQLC2] changes state to L-Arginine.
  21402917 [VPS11] group (21402917 [VPS11], 21403810 [VPS16], 21405017 [VPS18], 21400085 [VPS33A], 21403195 [VPS39], 21397223 [VPS41]) binds 112095087 [RAB7A] group (112095087 [RAB7A], 21386289 [RAB7A], 21388668 [RAB7A], 21408868 [RAB7A], 21409553 [RAB7A]).

[Genes]
  21390954: cytochrome b-c1 complex subunit Rieske-4, mitochondrial [K00411; EC 7.1.1.8]
  21396318: cytochrome b-c1 complex subunit Rieske-4, mitochondrial [K00411; EC 7.1.1.8]
  112091544: triacylglycerol lipase 1 [K01052; EC 3.1.1.13]
  21393145: triacylglycerol lipase 2 isoform X1 [K01052; EC 3.1.1.13]
  21393149: triacylglycerol lipase 2 [K01052; EC 3.1.1.13]
  21400605: triacylglycerol lipase 2 [K01052; EC 3.1.1.13]
  21408278: arginase 1, mitochondrial [K01476; EC 3.5.3.1]
  112091987: ornithine decarboxylase-like [K01581; EC 4.1.1.17]
  21394895: ornithine decarboxylase [K01581; EC 4.1.1.17]
  21399851: ornithine decarboxylase [K01581; EC 4.1.1.17]
  21390400: mitogen-activated protein kinase kinase 6 [K04368; EC 2.7.12.2]
  21394458: mitogen-activated protein kinase homolog NTF6 [K04371; EC 2.7.11.24]
  21407720: rac-like GTP-binding protein ARAC3 [K04392]
  21409295: rac-like GTP-binding protein RHO1 [K04392]
  21387557: protein-tyrosine-phosphatase IBR5 isoform X2 [K04459; EC 3.1.3.16, 3.1.3.48]
  21389821: sphingosine kinase 1 [K04718; EC 2.7.1.91]
  21387511: calcium-transporting ATPase 3, endoplasmic reticulum-type [K05853; EC 7.2.2.10]
  21403689: ras-related protein Rab5 [K07889]
  112095087: ras-related protein Rab7-like [K07897; EC 3.6.5.2]
  21386289: ras-related protein Rab7 [K07897; EC 3.6.5.2]
  21388668: ras-related protein Rab7 isoform X1 [K07897; EC 3.6.5.2]
  21408868: ras-related protein Rab7 [K07897; EC 3.6.5.2]
  21409553: ras-related protein Rab7 [K07897; EC 3.6.5.2]
  112092999: phospholipid-transporting ATPase 1-like isoform X1 [K14802; EC 7.6.2.1]
  21394275: phospholipid-transporting ATPase 3 [K14802; EC 7.6.2.1]
  21403153: phospholipid-transporting ATPase 1 [K14802; EC 7.6.2.1]
  21390089: uncharacterized protein LOC21390089 [K17398; EC 2.1.1.37]
  21402257: vacuolar protein sorting-associated protein 3 [K20177]
  21402568: vacuolar protein sorting-associated protein 8 [K20178]
  21402917: vacuolar protein sorting-associated protein 11 [K20179]
  21403810: vacuolar protein sorting-associated protein 16 [K20180]
  21405017: vacuolar protein sorting-associated protein 18 [K20181]
  21400085: vacuolar protein sorting-associated protein 33A [K20182]
  21403195: Vam6/Vps39-like protein vacuolar protein sorting-associated protein 39 [K20183]
  21397223: vacuolar protein sorting-associated protein 41 [K20184]
  21392512: uncharacterized protein LOC21392512 isoform X1 [K23678]
  21410563: lysosomal amino acid transporter 1 homolog [K23678]
